L-arginine biosynthesis in Mucilaginibacter gossypii

Class: Amino-acid biosynthesis. Proteins placed by automatic annotation (unreviewed entries).

Sub-pathway: N(2)-acetyl-L-ornithine from L-glutamate
Step 2 of 4: acetylglutamate kinase (EC 2.7.2.8). Genes: argB (SAMN05192573_101454, A0A1G7P5Q6)
  N-acetyl-L-glutamate + ATP = N-acetyl-L-glutamyl 5-phosphate + ADP [RHEA:14629]
Step 3 of 4: N-acetyl-gamma-glutamyl-phosphate reductase (EC 1.2.1.38). Genes: argC (SAMN05192573_101460, A0A1G7P699)
  N-acetyl-L-glutamate 5-semialdehyde + phosphate + NADP(+) = N-acetyl-L-glutamyl 5-phosphate + NADPH + H(+) [RHEA:21588]

Sub-pathway: carbamoyl phosphate from bicarbonate
Step 1 of 1: carbamoyl-phosphate synthase (glutamine-hydrolyzing) (EC 6.3.5.5). Genes: carA (SAMN05192573_104276, A0A1G7W226)
  hydrogencarbonate + L-glutamine + 2 ATP + H2O = carbamoyl phosphate + L-glutamate + 2 ADP + phosphate + 2 H(+) [RHEA:18633]
  L-glutamine + H2O = L-glutamate + NH4(+) [RHEA:15889]

Sub-pathway: L-arginine from L-ornithine and carbamoyl phosphate
Step 3 of 3: argininosuccinate lyase (EC 4.3.2.1). Genes: SAMN05192573_12137 (A0A1G8KQ58)
  2-(N(omega)-L-arginino)succinate = fumarate + L-arginine [RHEA:24020]

Not placed at a step:
Member: N-succinylornithine carbamoyltransferase (EC 2.1.3.11). Genes: argF' (SAMN05192573_101458, A0A1G7P7Z5)
  N(2)-succinyl-L-ornithine + carbamoyl phosphate = N(2)-succinyl-L-citrulline + phosphate + H(+) [RHEA:25884]
Other members. Genes: SAMN05192573_101462 (A0A1G7P6G1)
